Organism: Bisbaumannia pacifica. Proteins placed by automatic annotation (unreviewed entries).

Sub-pathway: chorismate from D-erythrose 4-phosphate and phosphoenolpyruvate
Step 1 of 7: 3-deoxy-7-phosphoheptulonate synthase (EC 2.5.1.54). Genes: HPA02_25310 (A0A510X9Y3), aroF-1 (HPA02_32100, A0A510XDY2)
  D-erythrose 4-phosphate + phosphoenolpyruvate + H2O = 7-phospho-2-dehydro-3-deoxy-D-arabino-heptonate + phosphate [RHEA:14717]
Step 2 of 7: 3-dehydroquinate synthase (EC 4.2.3.4). Genes: aroB (HPA02_25590, A0A510XA14)
  7-phospho-2-dehydro-3-deoxy-D-arabino-heptonate = 3-dehydroquinate + phosphate [RHEA:21968]
Step 3 of 7: 3-dehydroquinate dehydratase (EC 4.2.1.10). Genes: aroQ (HPA02_24960, A0A510X9Y9)
  3-dehydroquinate = 3-dehydroshikimate + H2O [RHEA:21096]
Step 4 of 7: shikimate dehydrogenase (NADP(+)) (EC 1.1.1.25). Genes: aroE (HPA02_09550, A0A510X5H3)
  shikimate + NADP(+) = 3-dehydroshikimate + NADPH + H(+) [RHEA:17737]
Step 5 of 7: shikimate kinase (EC 2.7.1.71). Genes: aroK (HPA02_25580, A0A510XCM1)
  shikimate + ATP = 3-phosphoshikimate + ADP + H(+) [RHEA:13121]
Step 6 of 7: 3-phosphoshikimate 1-carboxyvinyltransferase (EC 2.5.1.19). Genes: aroA (HPA02_24370, A0A510X9S2)
  3-phosphoshikimate + phosphoenolpyruvate = 5-O-(1-carboxyvinyl)-3-phosphoshikimate + phosphate [RHEA:21256]
Step 7 of 7: chorismate synthase (EC 4.2.3.5). Genes: aroC (HPA02_12670, A0A510X6F0)
  5-O-(1-carboxyvinyl)-3-phosphoshikimate = chorismate + phosphate [RHEA:21020]

Pathway: chorismate biosynthesis (metabolic intermediate biosynthesis) in Bisbaumannia pacifica.
